Organism: Micromonospora radicis. Proteins placed by automatic annotation (unreviewed entries).

Member: UDP-N-acetylglucosamine diphosphorylase (EC 2.7.7.23); glucosamine-1-phosphate N-acetyltransferase (EC 2.3.1.157). Genes: glmU (D2L64_08690, A0A418MXK0)
  N-acetyl-alpha-D-glucosamine 1-phosphate + UTP + H(+) = UDP-N-acetyl-alpha-D-glucosamine + diphosphate [RHEA:13509]
  alpha-D-glucosamine 1-phosphate + acetyl-CoA = N-acetyl-alpha-D-glucosamine 1-phosphate + CoA + H(+) [RHEA:13725]

Pathway: LPS lipid A biosynthesis (bacterial outer membrane biogenesis) in Micromonospora radicis.
